# Protein modification > phosphorylation > protein tyrosine phosphatase (PTP) superfamily > classical PTP phosphatase

Organism: Lactuca sativa
Source: MapMan bin assignment (PLAZA 5.0)

Genes assigned to this bin (1):
- Lsat_1_v5_gn_5_157280

Identifier: 18.4.24.1
Parent bin: Protein modification > phosphorylation > protein tyrosine phosphatase (PTP) superfamily
